A KEGG organism pathway
Organism: Leuconostoc mesenteroides subsp. mesenteroides ATCC 8293 (Prokaryotes > Bacteria > Bacilli > Leuconostoc)
The steps and any description are KEGG's general ones. This genome's genes are matched to them by orthology.

[Genes]
* LEUM_0632: Peptidyl-prolyl cis-trans isomerase (rotamase) - cyclophilin family [K03767; EC 5.2.1.8]

Name of this pathway: Viral life cycle - HIV-1 - Leuconostoc mesenteroides subsp. mesenteroides ATCC 8293
KEGG pathway lme03250
Class: Genetic Information Processing > Information processing in viruses
